Pyridoxal 5'-phosphate biosynthesis in Streptomyces luteoverticillatus

Class: Cofactor biosynthesis. Proteins placed by automatic annotation (unreviewed entries).

Member: pyridoxal 5'-phosphate synthase (glutamine hydrolyzing) (EC 4.3.3.6). Genes: pdxS (EKH77_05665, A0A3S9PEJ1)
  aldehydo-D-ribose 5-phosphate + D-glyceraldehyde 3-phosphate + L-glutamine = pyridoxal 5'-phosphate + L-glutamate + phosphate + 3 H2O + H(+) [RHEA:31507]
Member: pyridoxal 5'-phosphate synthase (glutamine hydrolyzing) (EC 4.3.3.6); glutaminase (EC 3.5.1.2). Genes: pdxT (EKH77_05660, A0A3Q9FUV9)
  aldehydo-D-ribose 5-phosphate + D-glyceraldehyde 3-phosphate + L-glutamine = pyridoxal 5'-phosphate + L-glutamate + phosphate + 3 H2O + H(+) [RHEA:31507]
  L-glutamine + H2O = L-glutamate + NH4(+) [RHEA:15889]
